Tetrahydrofolate biosynthesis in Globodera pallida

Class: Cofactor biosynthesis. Proteins placed by automatic annotation (unreviewed entries).

Sub-pathway: 5,6,7,8-tetrahydrofolate from 7,8-dihydrofolate
Step 1 of 1: dihydrofolate reductase (EC 1.5.1.3). Genes: A0A183C9E0
  (6S)-5,6,7,8-tetrahydrofolate + NADP(+) = 7,8-dihydrofolate + NADPH + H(+) [RHEA:15009]
